A KEGG organism pathway
Organism: Azospira restricta (Prokaryotes > Bacteria > Betaproteobacteria > Azospira)
The steps and any description are KEGG's general ones. This genome's genes are matched to them by orthology.

## Reactions
- UDP-N-acetyl-alpha-D-glucosamine => UDP-N-acetyl-3-(1-carboxyvinyl)-D-glucosamine. Phosphoenolpyruvate + UDP-N-acetyl-alpha-D-glucosamine <=> UDP-N-acetyl-3-(1-carboxyvinyl)-D-glucosamine + Orthophosphate (R00660, EC 2.5.1.7). Catalysed by UDP-N-acetylglucosamine 1-carboxyvinyltransferase: murA (IWH25_18425).
- UDP-N-acetyl-3-(1-carboxyvinyl)-D-glucosamine => UDP-N-acetylmuramate. UDP-N-acetylmuramate + NAD+ <=> UDP-N-acetyl-3-(1-carboxyvinyl)-D-glucosamine + NADH + H+ (R03191, EC 1.3.1.98). Catalysed by UDP-N-acetylmuramate dehydrogenase: murB (IWH25_03395).
- UDP-N-acetylmuramate => UDP-N-acetylmuramoyl-L-alanine. ATP + UDP-N-acetylmuramate + L-Alanine <=> ADP + Orthophosphate + UDP-N-acetylmuramoyl-L-alanine (R03193, EC 6.3.2.8). Catalysed by UDP-N-acetylmuramate--alanine ligase: IWH25_18645.
- UDP-N-acetylmuramoyl-L-alanine => UDP-N-acetylmuramoyl-L-alanyl-D-glutamate. ATP + UDP-N-acetylmuramoyl-L-alanine + D-Glutamate <=> ADP + Orthophosphate + UDP-N-acetylmuramoyl-L-alanyl-D-glutamate (R02783, EC 6.3.2.9). Catalysed by UDP-N-acetylmuramoylalanine--D-glutamate ligase: murD (IWH25_18660).
- UDP-N-acetylmuramoyl-L-alanyl-gamma-D-glutamyl-L-lysine + D-Alanyl-D-alanine => UDPMurNAc(oyl-L-Ala-D-gamma-Glu-L-Lys-D-Ala-D-Ala). ATP + UDP-N-acetylmuramoyl-L-alanyl-gamma-D-glutamyl-L-lysine + D-Alanyl-D-alanine <=> ADP + Orthophosphate + UDPMurNAc(oyl-L-Ala-D-gamma-Glu-L-Lys-D-Ala-D-Ala) (R04573, EC 6.3.2.10). Catalysed by UDP-N-acetylmuramoyl-tripeptide--D-alanyl-D-alanine ligase: murF (IWH25_18670).
- UDPMurNAc(oyl-L-Ala-D-gamma-Glu-L-Lys-D-Ala-D-Ala) + di-trans,poly-cis-Undecaprenyl phosphate => MurAc(oyl-L-Ala-D-gamma-Glu-L-Lys-D-Ala-D-Ala)-diphospho-undecaprenol. UDPMurNAc(oyl-L-Ala-D-gamma-Glu-L-Lys-D-Ala-D-Ala) + di-trans,poly-cis-Undecaprenyl phosphate <=> UMP + MurAc(oyl-L-Ala-D-gamma-Glu-L-Lys-D-Ala-D-Ala)-diphospho-undecaprenol (R05629, EC 2.7.8.13). Catalysed by phospho-N-acetylmuramoyl-pentapeptide-transferase: IWH25_18665.
- MurAc(oyl-L-Ala-D-gamma-Glu-L-Lys-D-Ala-D-Ala)-diphospho-undecaprenol => Undecaprenyl-diphospho-N-acetylmuramoyl-(N-acetylglucosamine)-L-alanyl-gamma-D-glutamyl-L-lysyl-D-alanyl-D-alanine. MurAc(oyl-L-Ala-D-gamma-Glu-L-Lys-D-Ala-D-Ala)-diphospho-undecaprenol + UDP-N-acetyl-alpha-D-glucosamine <=> Undecaprenyl-diphospho-N-acetylmuramoyl-(N-acetylglucosamine)-L-alanyl-gamma-D-glutamyl-L-lysyl-D-alanyl-D-alanine + UDP (R05662, EC 2.4.1.227). Catalysed by UDP-N-acetylglucosamine--N-acetylmuramyl-(pentapeptide) pyrophosphoryl-undecaprenol N-acetylglucosamine transferase: murG (IWH25_18650).
- UDP-N-acetylmuramoyl-L-alanyl-D-glutamate => UDP-N-acetylmuramoyl-L-alanyl-gamma-D-glutamyl-meso-2,6-diaminopimelate. ATP + UDP-N-acetylmuramoyl-L-alanyl-D-glutamate + meso-2,6-Diaminoheptanedioate <=> ADP + Orthophosphate + UDP-N-acetylmuramoyl-L-alanyl-gamma-D-glutamyl-meso-2,6-diaminopimelate (R02788, EC 6.3.2.13). Catalysed by UDP-N-acetylmuramoyl-L-alanyl-D-glutamate--2,6-diaminopimelate ligase: IWH25_18675.
- UDP-N-acetylmuramoyl-L-alanyl-gamma-D-glutamyl-meso-2,6-diaminopimelate + D-Alanyl-D-alanine => UDP-N-acetylmuramoyl-L-alanyl-D-glutamyl-6-carboxy-L-lysyl-D-alanyl-D-alanine. ATP + UDP-N-acetylmuramoyl-L-alanyl-gamma-D-glutamyl-meso-2,6-diaminopimelate + D-Alanyl-D-alanine <=> ADP + Orthophosphate + UDP-N-acetylmuramoyl-L-alanyl-D-glutamyl-6-carboxy-L-lysyl-D-alanyl-D-alanine (R04617, EC 6.3.2.10). Catalysed by UDP-N-acetylmuramoyl-tripeptide--D-alanyl-D-alanine ligase: murF.
- UDP-N-acetylmuramoyl-L-alanyl-D-glutamyl-6-carboxy-L-lysyl-D-alanyl-D-alanine + di-trans,poly-cis-Undecaprenyl phosphate => Undecaprenyl-diphospho-N-acetylmuramoyl-L-alanyl-D-glutamyl-meso-2,6-diaminopimeloyl-D-alanyl-D-alanine. UDP-N-acetylmuramoyl-L-alanyl-D-glutamyl-6-carboxy-L-lysyl-D-alanyl-D-alanine + di-trans,poly-cis-Undecaprenyl phosphate <=> UMP + Undecaprenyl-diphospho-N-acetylmuramoyl-L-alanyl-D-glutamyl-meso-2,6-diaminopimeloyl-D-alanyl-D-alanine (R05630, EC 2.7.8.13). Catalysed by phospho-N-acetylmuramoyl-pentapeptide-transferase: IWH25_18665.
- Undecaprenyl-diphospho-N-acetylmuramoyl-L-alanyl-D-glutamyl-meso-2,6-diaminopimeloyl-D-alanyl-D-alanine => Undecaprenyl-diphospho-N-acetylmuramoyl-(N-acetylglucosamine)-L-alanyl-D-glutamyl-meso-2,6-diaminopimeloyl-D-alanyl-D-alanine. Undecaprenyl-diphospho-N-acetylmuramoyl-L-alanyl-D-glutamyl-meso-2,6-diaminopimeloyl-D-alanyl-D-alanine + UDP-N-acetyl-alpha-D-glucosamine <=> Undecaprenyl-diphospho-N-acetylmuramoyl-(N-acetylglucosamine)-L-alanyl-D-glutamyl-meso-2,6-diaminopimeloyl-D-alanyl-D-alanine + UDP (R05032, EC 2.4.1.227). Catalysed by UDP-N-acetylglucosamine--N-acetylmuramyl-(pentapeptide) pyrophosphoryl-undecaprenol N-acetylglucosamine transferase: murG.
- UDP-N-acetyl-3-(1-carboxyvinyl)-D-glucosamine => UDP-N-acetylmuramate. UDP-N-acetylmuramate + NADP+ <=> UDP-N-acetyl-3-(1-carboxyvinyl)-D-glucosamine + NADPH + H+ (R03192, EC 1.3.1.98). Catalysed by UDP-N-acetylmuramate dehydrogenase: murB.
- D-Alanine <=> D-Alanyl-D-alanine. ATP + 2 D-Alanine <=> ADP + Orthophosphate + D-Alanyl-D-alanine (R01150, EC 6.3.2.4). Catalysed by D-alanine-D-alanine ligase: IWH25_18640.
- trans,trans-Farnesyl diphosphate => di-trans,poly-cis-Undecaprenyl diphosphate. trans,trans-Farnesyl diphosphate + 8 Isopentenyl diphosphate <=> di-trans,poly-cis-Undecaprenyl diphosphate + 8 Diphosphate (R06447, EC 2.5.1.31). Catalysed by undecaprenyl diphosphate synthase: uppS (IWH25_13135).
- di-trans,poly-cis-Undecaprenyl diphosphate => di-trans,poly-cis-Undecaprenyl phosphate. di-trans,poly-cis-Undecaprenyl diphosphate + H2O <=> di-trans,poly-cis-Undecaprenyl phosphate + Orthophosphate (R05627, EC 3.6.1.27). Catalysed by undecaprenyl-diphosphatase: IWH25_03885.

## Other genes on the map
- mtgA (IWH25_02500): monofunctional biosynthetic peptidoglycan transglycosylase [K03814; EC 2.4.99.28]
- IWH25_05745: penicillin-binding protein 1A [K05366; EC 2.4.99.28, 3.4.16.4]
- IWH25_15020: penicillin-binding protein 1A [K05366; EC 2.4.99.28, 3.4.16.4]
- pbpC (IWH25_07550): penicillin-binding protein 1C [K05367; EC 2.4.99.28]
- ftsW (IWH25_18655): putative lipid II flippase FtsW [K03588; EC 2.4.99.28]
- rodA (IWH25_03800): rod shape-determining protein RodA [K05837; EC 2.4.99.28]
- mrdA (IWH25_03795): penicillin-binding protein 2 [K05515; EC 3.4.16.4]
- IWH25_18680: penicillin-binding protein 2 [K03587; EC 3.4.16.4]
- IWH25_03810: D-alanyl-D-alanine carboxypeptidase [K07258; EC 3.4.16.4]
- dacB (IWH25_06310): D-alanyl-D-alanine carboxypeptidase/D-alanyl-D-alanine-endopeptidase [K07259; EC 3.4.16.4, 3.4.21.-]
- IWH25_11325: D-alanyl-D-alanine carboxypeptidase family protein [K07260; EC 3.4.17.14]

The pathway described above: Peptidoglycan biosynthesis - Azospira restricta
KEGG pathway ares00550
Class: Metabolism > Glycan biosynthesis and metabolism
